Organism: marine gamma proteobacterium HTCC2143. Proteins placed by automatic annotation (unreviewed entries).

Sub-pathway: L-homoserine from L-aspartate
Step 1 of 3: aspartate kinase (EC 2.7.2.4). Genes: GP2143_00060 (A0YHT2)
  L-aspartate + ATP = 4-phospho-L-aspartate + ADP [RHEA:23776]
Step 2 of 3: aspartate-semialdehyde dehydrogenase (EC 1.2.1.11). Genes: asd (GP2143_04755, A0YB01)
  L-aspartate 4-semialdehyde + phosphate + NADP(+) = 4-phospho-L-aspartate + NADPH + H(+) [RHEA:24284]
Step 3 of 3: homoserine dehydrogenase (EC 1.1.1.3). Genes: GP2143_04360 (A0YAS2)
  L-homoserine + NAD(+) = L-aspartate 4-semialdehyde + NADH + H(+) [RHEA:15757]

Sub-pathway: O-succinyl-L-homoserine from L-homoserine
Step 1 of 1: homoserine O-succinyltransferase (EC 2.3.1.46). Genes: metXS (GP2143_16346, A0Y9N9)
  L-homoserine + succinyl-CoA = O-succinyl-L-homoserine + CoA [RHEA:22008]

Sub-pathway: L-homocysteine from O-succinyl-L-homoserine
Step 1 of 1. Genes: metZ (GP2143_04795, A0YB09)
  O-succinyl-L-homoserine + hydrogen sulfide = L-homocysteine + succinate [RHEA:27826]

Sub-pathway: L-methionine from L-homocysteine (MetH route)
Step 1 of 1: methionine synthase (EC 2.1.1.13). Genes: GP2143_04840 (A0YB18)
  (6S)-5-methyl-5,6,7,8-tetrahydrofolate + L-homocysteine = (6S)-5,6,7,8-tetrahydrofolate + L-methionine [RHEA:11172]

Pathway: L-methionine biosynthesis via de novo pathway (amino-acid biosynthesis) in marine gamma proteobacterium HTCC2143.
